One subsystem of AGORA2 Bacteroides fragilis ERR2221298, a genome-scale metabolic model of Bacteroides fragilis ERR2221298, version 2.01: 115 reactions and 17 genes.

1. 1-tetradecanoyl-sn-glycerol 3-phosphate O-acyltransferase (n-C12:0), EC 2.3.1.51
   1-acyl-sn-glycerol 3-phosphate(2-) + Dodecanoyl-ACP (n-C12:0ACP) -> acyl carrier protein + 1,2-didodecanoyl-sn-glycerol 3-phosphate  (cytosol)
   Genes: ERR2221298.contigs.RAST.CDS.3125 or ERR2221298.contigs.RAST.CDS.3549
   MetaNetX MNXR68311

2. 2-methylbutanoyl-CoA[acyl-carrier-protein] transferase, EC 2.3.1.180
   2-methylbutanoyl-CoA(4-) + acyl carrier protein <-> 2-methylbutanoyl-ACP,2-methylbutyryl-ACP + Coenzyme A  (cytosol)
   Genes: ERR2221298.contigs.RAST.CDS.4372
   MetaNetX MNXR53357

3. 14-methyl-hexa-decanoyl-ACP[acyl-carrier-protein] transferase, EC 2.3.1.180
   14-methyl-hexa-decanoyl-ACP + Coenzyme A <-> acyl carrier protein + fa12coa,Anteiso-C17:0 CoA Anteisoheptadecanoyl-CoA  (cytosol)
   Genes: ERR2221298.contigs.RAST.CDS.4372
   MetaNetX MNXR53361

4. 12-methyl-tetra-decanoyl-ACP[acyl-carrier-protein] transferase, EC 2.3.1.180
   12-methyl-tetra-decanoyl-ACP + Coenzyme A <-> acyl carrier protein + fa4coa,Anteiso-C15:0 CoA Anteisopentadecanoyl-CoA  (cytosol)
   Genes: ERR2221298.contigs.RAST.CDS.4372
   MetaNetX MNXR53360

5. 2-methylpropionyl-CoA[acyl-carrier-protein] transferase, EC 2.3.1.180
   acyl carrier protein + isobutyryl-CoA(4-) <-> 2-methylpropionyl-ACP,isobutyryl-ACP + Coenzyme A  (cytosol)
   Genes: ERR2221298.contigs.RAST.CDS.4372
   MetaNetX MNXR53359

6. 14-methyl-pentadecanoyl-ACP[acyl-carrier-protein] transferase, EC 2.3.1.180
   14-methyl-pentadecanoyl-ACP + Coenzyme A <-> acyl carrier protein + fa6coa,Iso-C16:0 CoA Isohexadecanoyl-CoA  (cytosol)
   Genes: ERR2221298.contigs.RAST.CDS.4372
   MetaNetX MNXR53365

7. 15-methyl-hexa-decanoyl-ACP[acyl-carrier-protein] transferase, EC 2.3.1.180
   15-methyl-hexa-decanoyl-ACP + Coenzyme A <-> acyl carrier protein + fa11coa, Iso-C17:0 CoA Isoheptadecanoyl-CoA  (cytosol)
   Genes: ERR2221298.contigs.RAST.CDS.4372
   MetaNetX MNXR53363

8. 13-methyl-tetra-decanoyl-ACP[acyl-carrier-protein] transferase, EC 2.3.1.180
   13-methyl-tetra-decanoyl-ACP + Coenzyme A <-> acyl carrier protein + fa3coa,Iso-C15:0 CoA Isopentadecanoyl-CoA  (cytosol)
   Genes: ERR2221298.contigs.RAST.CDS.4372
   MetaNetX MNXR53362

9. 12-methyl-tridecanoyl-ACP[acyl-carrier-protein] transferase, EC 2.3.1.180
   12-methyl-tridecanoyl-ACP + Coenzyme A <-> acyl carrier protein + fa1coa,Iso-C14:0 CoA Isotetradecanoyl-CoA  (cytosol)
   Genes: ERR2221298.contigs.RAST.CDS.4372
   MetaNetX MNXR53364

10. 3-methylbutanoyl-CoA[acyl-carrier-protein] transferase, EC 2.3.1.180
   acyl carrier protein + Isovaleryl-CoA <-> 3-methylbutanoyl-ACP,isovaleryl-ACP + Coenzyme A  (cytosol)
   Genes: ERR2221298.contigs.RAST.CDS.4372
   MetaNetX MNXR53358

11. hexadecanoyl-ACP[acyl-carrier-protein] transferase, EC 2.3.1.180
   Coenzyme A + Palmitoyl-ACP (n-C16:0ACP) <-> acyl carrier protein + Palmitoyl-CoA (n-C16:0CoA)  (cytosol)
   Genes: ERR2221298.contigs.RAST.CDS.4372
   MetaNetX MNXR78083

12. stearyl-ACP[acyl-carrier-protein] transferase, EC 2.3.1.180
   Coenzyme A + Octadecanoyl-ACP (n-C18:0ACP) <-> acyl carrier protein + Stearoyl-CoA (n-C18:0CoA)  (cytosol)
   Genes: ERR2221298.contigs.RAST.CDS.4372
   MetaNetX MNXR53368

13. tetradecanoyl-ACP[acyl-carrier-protein] transferase, EC 2.3.1.180
   Coenzyme A + Myristoyl-ACP (n-C14:0ACP) <-> acyl carrier protein + Tetradecanoyl-CoA (n-C14:0CoA)  (cytosol)
   Genes: ERR2221298.contigs.RAST.CDS.4372
   MetaNetX MNXR53366

14. myristoyl-1-acylglycerol-3-phosphate O-acyltransferase, EC 2.3.1.51
   1-tetradecanoyl-sn-glycerol 3-phosphate + Tetradecanoyl-CoA (n-C14:0CoA) -> Coenzyme A + 1,2-ditetradecanoyl-sn-glycerol 3-phosphate  (cytosol)
   Genes: ERR2221298.contigs.RAST.CDS.3125 or ERR2221298.contigs.RAST.CDS.3549
   MetaNetX MNXR94333

15. CDP-diacylglycerol synthetase (n-C14:0), EC 2.7.7.41
   CTP + proton + 1,2-ditetradecanoyl-sn-glycerol 3-phosphate -> CDP-1,2-ditetradecanoylglycerol + Diphosphate  (cytosol)
   Genes: ERR2221298.contigs.RAST.CDS.3126 or ERR2221298.contigs.RAST.CDS.2508
   MetaNetX MNXR82152

16. Phosphatidylglycerol synthase (n-C14:0), EC 2.7.8.5
   CDP-1,2-ditetradecanoylglycerol + Glycerol 3-phosphate -> CMP + proton + Phosphatidylglycerophosphate (ditetradecanoyl, n-C14:0)  (cytosol)
   Genes: ERR2221298.contigs.RAST.CDS.3127
   MetaNetX MNXR69693

17. Phosphatidylserine syntase (n-C14:0), EC 2.7.8.8
   CDP-1,2-ditetradecanoylglycerol + L-serine -> CMP + proton + phosphatidylserine (ditetradecanoyl, n-C14:0)  (cytosol)
   Genes: ERR2221298.contigs.RAST.CDS.2441
   MetaNetX MNXR69813

18. Phosphatidylserine decarboxylase (n-C14:0), EC 4.1.1.65
   proton + phosphatidylserine (ditetradecanoyl, n-C14:0) -> Carbon dioxide + phosphatidylethanolamine (ditetradecanoyl, n-C14:0)  (cytosol)
   Genes: ERR2221298.contigs.RAST.CDS.2442
   MetaNetX MNXR69802

19. stearoyl-1-acylglycerol-3-phosphate O-acyltransferase, EC 2.3.1.51
   1-octadecanoyl-sn-glycerol 3-phosphate + Stearoyl-CoA (n-C18:0CoA) -> Coenzyme A + 1,2-dioctadecanoyl-sn-glycerol 3-phosphate  (cytosol)
   Genes: ERR2221298.contigs.RAST.CDS.3549 or ERR2221298.contigs.RAST.CDS.3125
   MetaNetX MNXR94334

20. CDP-diacylglycerol synthetase (n-C18:0), EC 2.7.7.41
   CTP + proton + 1,2-dioctadecanoyl-sn-glycerol 3-phosphate -> CDP-1,2-dioctadecanoylglycerol + Diphosphate  (cytosol)
   Genes: ERR2221298.contigs.RAST.CDS.3126 or ERR2221298.contigs.RAST.CDS.2508
   MetaNetX MNXR82154

21. Phosphatidylglycerol synthase (n-C18:0), EC 2.7.8.5
   CDP-1,2-dioctadecanoylglycerol + Glycerol 3-phosphate -> CMP + proton + Phosphatidylglycerophosphate (dioctadecanoyl, n-C18:0)  (cytosol)
   Genes: ERR2221298.contigs.RAST.CDS.3127
   MetaNetX MNXR69698

22. phosphatidylglycerol phosphate phosphatase (n-C18:0), EC 3.1.3.27
   Water + Phosphatidylglycerophosphate (dioctadecanoyl, n-C18:0) -> Phosphatidylglycerol (dioctadecanoyl, n-C18:0) + hydrogenphosphate  (cytosol)
   MetaNetX MNXR69686

23. stearoyl-cardiolipin synthase, EC 2.7.8.-
   2 Phosphatidylglycerol (dioctadecanoyl, n-C18:0) <-> cardiolipin (tetraoctadecanoyl, n-C18:0) + Glycerol  (cytosol)
   Genes: ERR2221298.contigs.RAST.CDS.2482 or ERR2221298.contigs.RAST.CDS.3274
   MetaNetX MNXR80555

24. myristoyl-cardiolipin synthase, EC 2.7.8.-
   2 Phosphatidylglycerol (ditetradecanoyl, n-C14:0) <-> cardiolipin (tetratetradecanoyl, n-C14:0) + Glycerol  (cytosol)
   Genes: ERR2221298.contigs.RAST.CDS.2482 or ERR2221298.contigs.RAST.CDS.3274
   MetaNetX MNXR94338

25. palmitoyl-cardiolipin synthase, EC 2.7.8.-
   2 Phosphatidylglycerol (dihexadecanoyl, n-C16:0) <-> cardiolipin (tetrahexadecanoyl, n-C16:0) + Glycerol  (cytosol)
   Genes: ERR2221298.contigs.RAST.CDS.3274 or ERR2221298.contigs.RAST.CDS.2482
   MetaNetX MNXR80553

26. anteisopentadecanoyl-cardiolipin synthase, EC 2.7.8.-
   2 Phosphatidylglycerol (12-methyl-tetradecanoyl, anteiso-C15) <-> cardiolipin (12-methyl-tetradecanoyl, anteiso-C15) + Glycerol  (cytosol)
   Genes: ERR2221298.contigs.RAST.CDS.3274 or ERR2221298.contigs.RAST.CDS.2482
   MetaNetX MNXR80560

27. anteisoheptadecanoyl-cardiolipin synthase, EC 2.7.8.-
   2 Phosphatidylglycerol (14-methyl-hexadecanoyl, anteiso-C17) <-> cardiolipin (14-methyl-hexadecanoyl, anteiso-C17) + Glycerol  (cytosol)
   Genes: ERR2221298.contigs.RAST.CDS.3274 or ERR2221298.contigs.RAST.CDS.2482
   MetaNetX MNXR80557

28. isotetradecanoyl-cardiolipin synthase, EC 2.7.8.-
   2 Phosphatidylglycerol (12-methyltridecanoyl, iso-C14) <-> cardiolipin (12-methyl-tridecanoyl, iso-C14) + Glycerol  (cytosol)
   Genes: ERR2221298.contigs.RAST.CDS.2482 or ERR2221298.contigs.RAST.CDS.3274
   MetaNetX MNXR80558

29. isopentadecanoyl-cardiolipin synthase, EC 2.7.8.-
   2 Phosphatidylglycerol (13-methyltetradecanoyl, iso-C15) <-> cardiolipin (13-methyl-tetradecanoyl, iso-C15) + Glycerol  (cytosol)
   Genes: ERR2221298.contigs.RAST.CDS.3274 or ERR2221298.contigs.RAST.CDS.2482
   MetaNetX MNXR80559

30. isohexadecanoyl-cardiolipin synthase, EC 2.7.8.-
   2 Phosphatidylglycerol (14-methylpentadecanoyl, iso-C16) <-> cardiolipin (14-methyl-pentadecanoyl, iso-C16) + Glycerol  (cytosol)
   Genes: ERR2221298.contigs.RAST.CDS.3274 or ERR2221298.contigs.RAST.CDS.2482
   MetaNetX MNXR80561

31. isoheptadecanoyl-cardiolipin synthase, EC 2.7.8.-
   2 Phosphatidylglycerol (15-methyl-hexadecanoyl, iso-C17) <-> cardiolipin (15-methyl-hexadecanoyl, iso-C17) + Glycerol  (cytosol)
   Genes: ERR2221298.contigs.RAST.CDS.2482 or ERR2221298.contigs.RAST.CDS.3274
   MetaNetX MNXR80556

32. Phosphatidylserine syntase (n-C18:0), EC 2.7.8.8
   CDP-1,2-dioctadecanoylglycerol + L-serine -> CMP + proton + phosphatidylserine (dioctadecanoyl, n-C18:0)  (cytosol)
   Genes: ERR2221298.contigs.RAST.CDS.2441
   MetaNetX MNXR69817

33. Phosphatidylserine decarboxylase (n-C18:0), EC 4.1.1.65
   proton + phosphatidylserine (dioctadecanoyl, n-C18:0) -> Carbon dioxide + phosphatidylethanolamine (dioctadecanoyl, n-C18:0)  (cytosol)
   Genes: ERR2221298.contigs.RAST.CDS.2442
   MetaNetX MNXR69806

34. palmitoyl-1-acylglycerol-3-phosphate O-acyltransferase, EC 2.3.1.51
   1-hexadecanoyl-sn-glycerol 3-phosphate + Palmitoyl-CoA (n-C16:0CoA) -> Coenzyme A + 1,2-dihexadecanoyl-sn-glycerol 3-phosphate  (cytosol)
   Genes: ERR2221298.contigs.RAST.CDS.3549 or ERR2221298.contigs.RAST.CDS.3125
   MetaNetX MNXR94332

35. CDP-diacylglycerol synthetase (n-C16:0), EC 2.7.7.41
   CTP + proton + 1,2-dihexadecanoyl-sn-glycerol 3-phosphate -> CDP-1,2-dihexadecanoylglycerol + Diphosphate  (cytosol)
   Genes: ERR2221298.contigs.RAST.CDS.2508 or ERR2221298.contigs.RAST.CDS.3126
   MetaNetX MNXR82153

36. Phosphatidylglycerol synthase (n-C16:0), EC 2.7.8.5
   CDP-1,2-dihexadecanoylglycerol + Glycerol 3-phosphate -> CMP + proton + Phosphatidylglycerophosphate (dihexadecanoyl, n-C16:0)  (cytosol)
   Genes: ERR2221298.contigs.RAST.CDS.3127
   MetaNetX MNXR69695

37. Phosphatidylserine syntase (n-C16:0), EC 2.7.8.8
   CDP-1,2-dihexadecanoylglycerol + L-serine -> CMP + proton + phosphatidylserine (dihexadecanoyl, n-C16:0)  (cytosol)
   Genes: ERR2221298.contigs.RAST.CDS.2441
   MetaNetX MNXR69815

38. Phosphatidylserine decarboxylase (n-C16:0), EC 4.1.1.65
   proton + phosphatidylserine (dihexadecanoyl, n-C16:0) -> Carbon dioxide + phosphatidylethanolamine (dihexadecanoyl, n-C16:0)  (cytosol)
   Genes: ERR2221298.contigs.RAST.CDS.2442
   MetaNetX MNXR69804

39. isotetradecanoyl-1-acylglycerol-3-phosphate O-acyltransferase, EC 2.3.1.51
   1-isotetradecanoyl-sn-glycerol 3-phosphate (12-methyl-tridecanoyl, iso-C14) + fa1coa,Iso-C14:0 CoA Isotetradecanoyl-CoA -> Coenzyme A + proton + 1,2-diisotetradecanoyl-sn-glycerol 3-phosphate (12-methyl-tridecanoyl, iso-C14)  (cytosol)
   Genes: ERR2221298.contigs.RAST.CDS.3549 or ERR2221298.contigs.RAST.CDS.3125
   MetaNetX MNXR28673

40. isotetradecanoyl-phosphatidate cytidylyltransferase, EC 2.7.7.41
   CTP + proton + 1,2-diisotetradecanoyl-sn-glycerol 3-phosphate (12-methyl-tridecanoyl, iso-C14) -> CDP-1,2-diisotetradecanoylglycerol (12-methyl-tridecanoyl, iso-C14) + Diphosphate  (cytosol)
   Genes: ERR2221298.contigs.RAST.CDS.3126 or ERR2221298.contigs.RAST.CDS.2508
   MetaNetX MNXR80503

41. isotetradecanoyl-CDPdiacylglycerolsn-glycerol-3-phosphate 3-phosphatidyltransferase, EC 2.7.8.5
   CDP-1,2-diisotetradecanoylglycerol (12-methyl-tridecanoyl, iso-C14) + Glycerol 3-phosphate -> CMP + proton + Phosphatidylglycerophosphate (12-methyltridecanoyl, iso-C14)  (cytosol)
   Genes: ERR2221298.contigs.RAST.CDS.3127
   MetaNetX MNXR28718

42. isotetradecanoyl-CDPdiacylglycerol-serine O-phosphatidyltransferase, EC 2.7.8.8
   CDP-1,2-diisotetradecanoylglycerol (12-methyl-tridecanoyl, iso-C14) + L-serine -> CMP + proton + Phosphatidylserine (12-methyl-tridecanoyl, iso-C14)  (cytosol)
   Genes: ERR2221298.contigs.RAST.CDS.2441
   MetaNetX MNXR28685

43. isotetradecanoyl-phosphatidylserine decarboxylase, EC 4.1.1.65
   proton + Phosphatidylserine (12-methyl-tridecanoyl, iso-C14) -> Carbon dioxide + Phosphatidylethanolamine (12-methyl-tridecanoyl, iso-C14)  (cytosol)
   Genes: ERR2221298.contigs.RAST.CDS.2442
   MetaNetX MNXR28691

44. isopentadecanoyl-1-acylglycerol-3-phosphate O-acyltransferase, EC 2.3.1.51
   1-isopentadecanoyl-sn-glycerol 3-phosphate (13-methyl-tetradecanoyl, iso-C15) + fa3coa,Iso-C15:0 CoA Isopentadecanoyl-CoA -> Coenzyme A + proton + 1,2-diisopentadecanoyl-sn-glycerol 3-phosphate (13-methyl-tetradecanoyl, iso-C15)  (cytosol)
   Genes: ERR2221298.contigs.RAST.CDS.3125 or ERR2221298.contigs.RAST.CDS.3549
   MetaNetX MNXR28674

45. isopentadecanoyl-phosphatidate cytidylyltransferase, EC 2.7.7.41
   CTP + proton + 1,2-diisopentadecanoyl-sn-glycerol 3-phosphate (13-methyl-tetradecanoyl, iso-C15) -> CDP-1,2-diisopentadecanoylglycerol (13-methyl-tetradecanoyl, iso-C15) + Diphosphate  (cytosol)
   Genes: ERR2221298.contigs.RAST.CDS.2508 or ERR2221298.contigs.RAST.CDS.3126
   MetaNetX MNXR80504

46. isopentadecanoyl-CDPdiacylglycerolsn-glycerol-3-phosphate 3-phosphatidyltransferase, EC 2.7.8.5
   CDP-1,2-diisopentadecanoylglycerol (13-methyl-tetradecanoyl, iso-C15) + Glycerol 3-phosphate -> CMP + proton + Phosphatidylglycerophosphate (13-methyltetradecanoyl, iso-C15)  (cytosol)
   Genes: ERR2221298.contigs.RAST.CDS.3127
   MetaNetX MNXR28719

47. isopentadecanoyl-CDPdiacylglycerol-serine O-phosphatidyltransferase, EC 2.7.8.8
   CDP-1,2-diisopentadecanoylglycerol (13-methyl-tetradecanoyl, iso-C15) + L-serine -> CMP + proton + Phosphatidylserine (13-methyl-tetradecanoyl, iso-C15)  (cytosol)
   Genes: ERR2221298.contigs.RAST.CDS.2441
   MetaNetX MNXR28686

48. isopentadecanoyl-phosphatidylserine decarboxylase, EC 4.1.1.65
   proton + Phosphatidylserine (13-methyl-tetradecanoyl, iso-C15) -> Carbon dioxide + Phosphatidylethanolamine (13-methyl-tetradecanoyl, iso-C15)  (cytosol)
   Genes: ERR2221298.contigs.RAST.CDS.2442
   MetaNetX MNXR28692

49. isoheptadecanoyl-1-acylglycerol-3-phosphate O-acyltransferase, EC 2.3.1.51
   1-isoheptadecanoyl-sn-glycerol 3-phosphate (15-methyl-hexadecanoyl, iso-C17) + fa11coa, Iso-C17:0 CoA Isoheptadecanoyl-CoA -> Coenzyme A + 1,2-diisoheptadecanoyl-sn-glycerol 3-phosphate (15-methyl-hexadecanoyl, iso-C17)  (cytosol)
   Genes: ERR2221298.contigs.RAST.CDS.3125 or ERR2221298.contigs.RAST.CDS.3549
   MetaNetX MNXR28672

50. isoheptadecanoyl-phosphatidate cytidylyltransferase, EC 2.7.7.41
   CTP + proton + 1,2-diisoheptadecanoyl-sn-glycerol 3-phosphate (15-methyl-hexadecanoyl, iso-C17) -> CDP-1,2-diisoheptadecanoylglycerol (15-methyl-hexadecanoyl, iso-C17) + Diphosphate  (cytosol)
   Genes: ERR2221298.contigs.RAST.CDS.3126 or ERR2221298.contigs.RAST.CDS.2508
   MetaNetX MNXR80501

51. isoheptadecanoyl-CDPdiacylglycerolsn-glycerol-3-phosphate 3-phosphatidyltransferase, EC 2.7.8.5
   CDP-1,2-diisoheptadecanoylglycerol (15-methyl-hexadecanoyl, iso-C17) + Glycerol 3-phosphate -> CMP + proton + Phosphatidylglycerophosphate (15-methyl-hexadecanoyl, iso-C17)  (cytosol)
   Genes: ERR2221298.contigs.RAST.CDS.3127
   MetaNetX MNXR28716

52. isoheptadecanoyl-Phosphatidylglycerophosphate phosphohydrolase, EC 3.1.3.27
   Water + Phosphatidylglycerophosphate (15-methyl-hexadecanoyl, iso-C17) -> Phosphatidylglycerol (15-methyl-hexadecanoyl, iso-C17) + hydrogenphosphate  (cytosol)
   MetaNetX MNXR28722

53. isoheptadecanoyl-CDPdiacylglycerol-serine O-phosphatidyltransferase, EC 2.7.8.8
   CDP-1,2-diisoheptadecanoylglycerol (15-methyl-hexadecanoyl, iso-C17) + L-serine -> CMP + proton + Phosphatidylserine (15-methyl-hexadecanoyl, iso-C17)  (cytosol)
   Genes: ERR2221298.contigs.RAST.CDS.2441
   MetaNetX MNXR28683

54. isoheptadecanoyl-phosphatidylserine decarboxylase, EC 4.1.1.65
   proton + Phosphatidylserine (15-methyl-hexadecanoyl, iso-C17) -> Carbon dioxide + Phosphatidylethanolamine (15-methyl-hexadecanoyl, iso-C17)  (cytosol)
   Genes: ERR2221298.contigs.RAST.CDS.2442
   MetaNetX MNXR28689

55. isoheptadecanoyl-glycerol-3-phosphate O-acyltransferase, EC 2.3.1.15
   Glycerol 3-phosphate + fa11coa, Iso-C17:0 CoA Isoheptadecanoyl-CoA -> 1-isoheptadecanoyl-sn-glycerol 3-phosphate (15-methyl-hexadecanoyl, iso-C17) + Coenzyme A  (cytosol)
   MetaNetX MNXR28662

56. isohexadecanoyl-1-acylglycerol-3-phosphate O-acyltransferase, EC 2.3.1.51
   1-isohexadecanoyl-sn-glycerol 3-phosphate (14-methyl-pentadecanoyl, iso-C16) + fa6coa,Iso-C16:0 CoA Isohexadecanoyl-CoA -> Coenzyme A + proton + 1,2-diisohexadecanoyl-sn-glycerol 3-phosphate (14-methyl-pentadecanoyl, iso-C16)  (cytosol)
   Genes: ERR2221298.contigs.RAST.CDS.3125 or ERR2221298.contigs.RAST.CDS.3549
   MetaNetX MNXR28676

57. isohexadecanoyl-phosphatidate cytidylyltransferase, EC 2.7.7.41
   CTP + proton + 1,2-diisohexadecanoyl-sn-glycerol 3-phosphate (14-methyl-pentadecanoyl, iso-C16) -> CDP-1,2-diisohexadecanoylglycerol (14-methyl-pentadecanoyl, iso-C16) + Diphosphate  (cytosol)
   Genes: ERR2221298.contigs.RAST.CDS.3126 or ERR2221298.contigs.RAST.CDS.2508
   MetaNetX MNXR80506

58. isohexadecanoyl-CDPdiacylglycerolsn-glycerol-3-phosphate 3-phosphatidyltransferase, EC 2.7.8.5
   CDP-1,2-diisohexadecanoylglycerol (14-methyl-pentadecanoyl, iso-C16) + Glycerol 3-phosphate -> CMP + proton + Phosphatidylglycerophosphate (14-methylpentadecanoyl, iso-C16)  (cytosol)
   Genes: ERR2221298.contigs.RAST.CDS.3127
   MetaNetX MNXR28721

59. isohexadecanoyl-CDPdiacylglycerol-serine O-phosphatidyltransferase, EC 2.7.8.8
   CDP-1,2-diisohexadecanoylglycerol (14-methyl-pentadecanoyl, iso-C16) + L-serine -> CMP + proton + Phosphatidylserine (14-methyl-pentadecanoyl, iso-C16)  (cytosol)
   Genes: ERR2221298.contigs.RAST.CDS.2441
   MetaNetX MNXR28688

60. isohexadecanoyl-phosphatidylserine decarboxylase, EC 4.1.1.65
   proton + Phosphatidylserine (14-methyl-pentadecanoyl, iso-C16) -> Carbon dioxide + Phosphatidylethanolamine (14-methyl-pentadecanoyl, iso-C16)  (cytosol)
   Genes: ERR2221298.contigs.RAST.CDS.2442
   MetaNetX MNXR28694

61. anteisopentadecanoyl-1-acylglycerol-3-phosphate O-acyltransferase, EC 2.3.1.51
   1-anteisopentadecanoyl-sn-glycerol 3-phosphate (12-methyl-tetradecanoyl, anteiso-C15) + fa4coa,Anteiso-C15:0 CoA Anteisopentadecanoyl-CoA -> Coenzyme A + proton + 1,2-dianteisopentadecanoyl-sn-glycerol 3-phosphate (12-methyl-tetradecanoyl, anteiso-C15)  (cytosol)
   Genes: ERR2221298.contigs.RAST.CDS.3125 or ERR2221298.contigs.RAST.CDS.3549
   MetaNetX MNXR28675

62. anteisopentadecanoyl-phosphatidate cytidylyltransferase, EC 2.7.7.41
   CTP + proton + 1,2-dianteisopentadecanoyl-sn-glycerol 3-phosphate (12-methyl-tetradecanoyl, anteiso-C15) -> CDP-1,2-dianteisopentadecanoylglycerol (12-methyl-tetradecanoyl, anteiso-C15) + Diphosphate  (cytosol)
   Genes: ERR2221298.contigs.RAST.CDS.3126 or ERR2221298.contigs.RAST.CDS.2508
   MetaNetX MNXR80505

63. anteisopentadecanoyl-CDPdiacylglycerolsn-glycerol-3-phosphate 3-phosphatidyltransferase, EC 2.7.8.5
   CDP-1,2-dianteisopentadecanoylglycerol (12-methyl-tetradecanoyl, anteiso-C15) + Glycerol 3-phosphate -> CMP + proton + Phosphatidylglycerophosphate (12-methyl-tetradecanoyl, anteiso-C15)  (cytosol)
   Genes: ERR2221298.contigs.RAST.CDS.3127
   MetaNetX MNXR28720

64. anteisopentadecanoyl-CDPdiacylglycerol-serine O-phosphatidyltransferase, EC 2.7.8.8
   CDP-1,2-dianteisopentadecanoylglycerol (12-methyl-tetradecanoyl, anteiso-C15) + L-serine -> CMP + proton + Phosphatidylserine (12-methyl-tetradecanoyl, anteiso-C15)  (cytosol)
   Genes: ERR2221298.contigs.RAST.CDS.2441
   MetaNetX MNXR28687

65. anteisopentadecanoyl-phosphatidylserine decarboxylase, EC 4.1.1.65
   proton + Phosphatidylserine (12-methyl-tetradecanoyl, anteiso-C15) -> Carbon dioxide + Phosphatidylethanolamine (12-methyl-tetradecanoyl, anteiso-C15)  (cytosol)
   Genes: ERR2221298.contigs.RAST.CDS.2442
   MetaNetX MNXR28693

66. anteisoheptadecanoyl-1-acylglycerol-3-phosphate O-acyltransferase, EC 2.3.1.51
   1-anteisoheptadecanoyl-sn-glycerol 3-phosphate (14-methyl-hexadecanoyl, anteiso-C17) + fa12coa,Anteiso-C17:0 CoA Anteisoheptadecanoyl-CoA -> Coenzyme A + 1,2-dianteisoheptadecanoyl-sn-glycerol 3-phosphate (14-methyl-hexadecanoyl, anteiso-C17)  (cytosol)
   Genes: ERR2221298.contigs.RAST.CDS.3125 or ERR2221298.contigs.RAST.CDS.3549
   MetaNetX MNXR28671

67. anteisoheptadecanoyl-phosphatidate cytidylyltransferase, EC 2.7.7.41
   CTP + proton + 1,2-dianteisoheptadecanoyl-sn-glycerol 3-phosphate (14-methyl-hexadecanoyl, anteiso-C17) -> CDP-1,2-dianteisoheptadecanoylglycerol (14-methyl-hexadecanoyl, anteiso-C17) + Diphosphate  (cytosol)
   Genes: ERR2221298.contigs.RAST.CDS.2508 or ERR2221298.contigs.RAST.CDS.3126
   MetaNetX MNXR80502

68. anteisoheptadecanoyl-CDPdiacylglycerolsn-glycerol-3-phosphate 3-phosphatidyltransferase, EC 2.7.8.5
   CDP-1,2-dianteisoheptadecanoylglycerol (14-methyl-hexadecanoyl, anteiso-C17) + Glycerol 3-phosphate -> CMP + proton + Phosphatidylglycerophosphate (14-methyl-hexadecanoyl, anteiso-C17)  (cytosol)
   Genes: ERR2221298.contigs.RAST.CDS.3127
   MetaNetX MNXR28717

69. anteisoheptadecanoyl-Phosphatidylglycerophosphate phosphohydrolase, EC 3.1.3.27
   Water + Phosphatidylglycerophosphate (14-methyl-hexadecanoyl, anteiso-C17) -> Phosphatidylglycerol (14-methyl-hexadecanoyl, anteiso-C17) + hydrogenphosphate  (cytosol)
   MetaNetX MNXR28723

70. anteisoheptadecanoyl-CDPdiacylglycerol-serine O-phosphatidyltransferase, EC 2.7.8.8
   CDP-1,2-dianteisoheptadecanoylglycerol (14-methyl-hexadecanoyl, anteiso-C17) + L-serine -> CMP + proton + Phosphatidylserine (14-methyl-hexadecanoyl, anteiso-C17)  (cytosol)
   Genes: ERR2221298.contigs.RAST.CDS.2441
   MetaNetX MNXR28684

71. anteisoheptadecanoyl-phosphatidylserine decarboxylase, EC 4.1.1.65
   proton + Phosphatidylserine (14-methyl-hexadecanoyl, anteiso-C17) -> Carbon dioxide + Phosphatidylethanolamine (14-methyl-hexadecanoyl, anteiso-C17)  (cytosol)
   Genes: ERR2221298.contigs.RAST.CDS.2442
   MetaNetX MNXR28690

72. anteisoheptadecanoyl-glycerol-3-phosphate O-acyltransferase, EC 2.3.1.15
   fa12coa,Anteiso-C17:0 CoA Anteisoheptadecanoyl-CoA + Glycerol 3-phosphate -> 1-anteisoheptadecanoyl-sn-glycerol 3-phosphate (14-methyl-hexadecanoyl, anteiso-C17) + Coenzyme A  (cytosol)
   MetaNetX MNXR28663

73. CDP-diacylglycerol synthetase (n-C12:0), EC 2.7.7.41
   CTP + proton + 1,2-didodecanoyl-sn-glycerol 3-phosphate -> CDP-1,2-didodecanoylglycerol + Diphosphate  (cytosol)
   Genes: ERR2221298.contigs.RAST.CDS.3126 or ERR2221298.contigs.RAST.CDS.2508
   MetaNetX MNXR68647

74. Phosphatidylglycerol synthase (n-C12:0), EC 2.7.8.5
   CDP-1,2-didodecanoylglycerol + Glycerol 3-phosphate -> CMP + proton + Phosphatidylglycerophosphate (didodecanoyl, n-C12:0)  (cytosol)
   Genes: ERR2221298.contigs.RAST.CDS.3127
   MetaNetX MNXR69692

75. Phosphatidylserine syntase (n-C12:0), EC 2.7.8.8
   CDP-1,2-didodecanoylglycerol + L-serine -> CMP + proton + phosphatidylserine (didodecanoyl, n-C12:0)  (cytosol)
   Genes: ERR2221298.contigs.RAST.CDS.2441
   MetaNetX MNXR69812

76. Phosphatidylserine decarboxylase (n-C12:0), EC 4.1.1.65
   proton + phosphatidylserine (didodecanoyl, n-C12:0) -> Carbon dioxide + phosphatidylethanolamine (didodecanoyl, n-C12:0)  (cytosol)
   Genes: ERR2221298.contigs.RAST.CDS.2442
   MetaNetX MNXR84034

77. 1-tetradecanoyl-sn-glycerol 3-phosphate O-acyltransferase (n-C14:0), EC 2.3.1.51
   1-tetradecanoyl-sn-glycerol 3-phosphate + Myristoyl-ACP (n-C14:0ACP) -> acyl carrier protein + 1,2-ditetradecanoyl-sn-glycerol 3-phosphate  (cytosol)
   Genes: ERR2221298.contigs.RAST.CDS.3549 or ERR2221298.contigs.RAST.CDS.3125
   MetaNetX MNXR81582

78. 1-tetradec-7-enoyl-sn-glycerol 3-phosphate O-acyltransferase (n-C14:1), EC 2.3.1.51
   1-tetradec-7-enoyl-sn-glycerol 3-phosphate + cis-tetradec-7-enoyl-[acyl-carrier protein] (n-C14:1) -> acyl carrier protein + 1,2-ditetradec-7-enoyl-sn-glycerol 3-phosphate  (cytosol)
   Genes: ERR2221298.contigs.RAST.CDS.3549 or ERR2221298.contigs.RAST.CDS.3125
   MetaNetX MNXR68313

79. CDP-diacylglycerol synthetase (n-C14:1), EC 2.7.7.41
   CTP + proton + 1,2-ditetradec-7-enoyl-sn-glycerol 3-phosphate -> CDP-1,2-ditetradec-7-enoylglycerol + Diphosphate  (cytosol)
   Genes: ERR2221298.contigs.RAST.CDS.2508 or ERR2221298.contigs.RAST.CDS.3126
   MetaNetX MNXR68649

80. Phosphatidylglycerol synthase (n-C14:1), EC 2.7.8.5
   CDP-1,2-ditetradec-7-enoylglycerol + Glycerol 3-phosphate -> CMP + proton + Phosphatidylglycerophosphate (ditetradec-7-enoyl, n-C14:1)  (cytosol)
   Genes: ERR2221298.contigs.RAST.CDS.3127
   MetaNetX MNXR69694

81. Phosphatidylserine syntase (n-C14:1), EC 2.7.8.8
   CDP-1,2-ditetradec-7-enoylglycerol + L-serine -> CMP + proton + phosphatidylserine (ditetradec-7-enoyl, n-C14:1)  (cytosol)
   Genes: ERR2221298.contigs.RAST.CDS.2441
   MetaNetX MNXR69814

82. Phosphatidylserine decarboxylase (n-C14:1), EC 4.1.1.65
   proton + phosphatidylserine (ditetradec-7-enoyl, n-C14:1) -> Carbon dioxide + phosphatidylethanolamine (ditetradec-7-enoyl, n-C14:1)  (cytosol)
   Genes: ERR2221298.contigs.RAST.CDS.2442
   MetaNetX MNXR94266

83. 1-hexadecanoyl-sn-glycerol 3-phosphate O-acyltransferase (n-C16:0), EC 2.3.1.51
   1-hexadecanoyl-sn-glycerol 3-phosphate + Palmitoyl-ACP (n-C16:0ACP) -> acyl carrier protein + 1,2-dihexadecanoyl-sn-glycerol 3-phosphate  (cytosol)
   Genes: ERR2221298.contigs.RAST.CDS.3549 or ERR2221298.contigs.RAST.CDS.3125
   MetaNetX MNXR81583

84. 1-hexadec-7-enoyl-sn-glycerol 3-phosphate O-acyltransferase (n-C16:1), EC 2.3.1.51
   1-hexadec-9-enoyl-sn-glycerol 3-phosphate + cis-hexadec-9-enoyl-[acyl-carrier protein] (n-C16:1) -> acyl carrier protein + 1,2-dihexadec-9-enoyl-sn-glycerol 3-phosphate  (cytosol)
   Genes: ERR2221298.contigs.RAST.CDS.3125 or ERR2221298.contigs.RAST.CDS.3549
   MetaNetX MNXR81585

85. CDP-diacylglycerol synthetase (n-C16:1), EC 2.7.7.41
   CTP + proton + 1,2-dihexadec-9-enoyl-sn-glycerol 3-phosphate -> CDP-1,2-dihexadec-9-enoylglycerol + Diphosphate  (cytosol)
   Genes: ERR2221298.contigs.RAST.CDS.3126 or ERR2221298.contigs.RAST.CDS.2508
   MetaNetX MNXR68652

86. Phosphatidylglycerol synthase (n-C16:1), EC 2.7.8.5
   CDP-1,2-dihexadec-9-enoylglycerol + Glycerol 3-phosphate -> CMP + proton + Phosphatidylglycerophosphate (dihexadec-9-enoyl, n-C16:1)  (cytosol)
   Genes: ERR2221298.contigs.RAST.CDS.3127
   MetaNetX MNXR69697

87. Phosphatidylserine syntase (n-C16:1), EC 2.7.8.8
   CDP-1,2-dihexadec-9-enoylglycerol + L-serine -> CMP + proton + phosphatidylserine (dihexadec-9-enoyl, n-C16:1)  (cytosol)
   Genes: ERR2221298.contigs.RAST.CDS.2441
   MetaNetX MNXR69816

88. Phosphatidylserine decarboxylase (n-C16:1), EC 4.1.1.65
   proton + phosphatidylserine (dihexadec-9-enoyl, n-C16:1) -> Carbon dioxide + phosphatidylethanolamine (dihexadec-9enoyl, n-C16:1)  (cytosol)
   Genes: ERR2221298.contigs.RAST.CDS.2442
   MetaNetX MNXR84036

89. 1-octadec-7-enoyl-sn-glycerol 3-phosphate O-acyltransferase (n-C18:1), EC 2.3.1.51
   1-octadec-11-enoyl-sn-glycerol 3-phosphate + cis-octadec-11-enoyl-[acyl-carrier protein] (n-C18:1) -> acyl carrier protein + 1,2-dioctadec-11-enoyl-sn-glycerol 3-phosphate  (cytosol)
   Genes: ERR2221298.contigs.RAST.CDS.3125 or ERR2221298.contigs.RAST.CDS.3549
   MetaNetX MNXR81588

90. CDP-diacylglycerol synthetase (n-C18:1), EC 2.7.7.41
   CTP + proton + 1,2-dioctadec-11-enoyl-sn-glycerol 3-phosphate -> CDP-1,2-dioctadec-11-enoylglycerol + Diphosphate  (cytosol)
   Genes: ERR2221298.contigs.RAST.CDS.2508 or ERR2221298.contigs.RAST.CDS.3126
   MetaNetX MNXR68654

91. Phosphatidylglycerol synthase (n-C18:1), EC 2.7.8.5
   CDP-1,2-dioctadec-11-enoylglycerol + Glycerol 3-phosphate -> CMP + proton + Phosphatidylglycerophosphate (dioctadec-11-enoyl, n-C18:1)  (cytosol)
   Genes: ERR2221298.contigs.RAST.CDS.3127
   MetaNetX MNXR69699

92. Phosphatidylserine syntase (n-C18:1), EC 2.7.8.8
   CDP-1,2-dioctadec-11-enoylglycerol + L-serine -> CMP + proton + phosphatidylserine (dioctadec-11-enoyl, n-C18:1)  (cytosol)
   Genes: ERR2221298.contigs.RAST.CDS.2441
   MetaNetX MNXR69818

93. Phosphatidylserine decarboxylase (n-C18:1), EC 4.1.1.65
   proton + phosphatidylserine (dioctadec-11-enoyl, n-C18:1) -> Carbon dioxide + phosphatidylethanolamine (dioctadec-11-enoyl, n-C18:1)  (cytosol)
   Genes: ERR2221298.contigs.RAST.CDS.2442
   MetaNetX MNXR69807

94. diacylglycerol kinase (n-C12:0), EC 2.7.1.107
   1,2-Diacyl-sn-glycerol (didodecanoyl, n-C12:0) + ATP -> ADP + proton + 1,2-didodecanoyl-sn-glycerol 3-phosphate  (cytosol)
   Genes: ERR2221298.contigs.RAST.CDS.4283
   MetaNetX MNXR94179

95. diacylglycerol kinase (n-C14:0), EC 2.7.1.107
   1,2-Diacyl-sn-glycerol (ditetradecanoyl, n-C14:0) + ATP -> ADP + proton + 1,2-ditetradecanoyl-sn-glycerol 3-phosphate  (cytosol)
   Genes: ERR2221298.contigs.RAST.CDS.4283
   MetaNetX MNXR94180

96. diacylglycerol kinase (n-C14:1), EC 2.7.1.107
   1,2-Diacyl-sn-glycerol (ditetradec-7-enoyl, n-C14:1) + ATP -> ADP + proton + 1,2-ditetradec-7-enoyl-sn-glycerol 3-phosphate  (cytosol)
   Genes: ERR2221298.contigs.RAST.CDS.4283
   MetaNetX MNXR94181

97. diacylglycerol kinase (n-C16:0), EC 2.7.1.107
   1,2-Diacyl-sn-glycerol (dihexadecanoyl, n-C16:0) + ATP -> ADP + proton + 1,2-dihexadecanoyl-sn-glycerol 3-phosphate  (cytosol)
   Genes: ERR2221298.contigs.RAST.CDS.4283
   MetaNetX MNXR82117

98. diacylglycerol kinase (n-C16:1), EC 2.7.1.107
   1,2-Diacyl-sn-glycerol (dihexadec-9-enoyl, n-C16:1) + ATP -> ADP + proton + 1,2-dihexadec-9-enoyl-sn-glycerol 3-phosphate  (cytosol)
   Genes: ERR2221298.contigs.RAST.CDS.4283
   MetaNetX MNXR94182

99. diacylglycerol kinase (n-C18:0), EC 2.7.1.107
   1,2-Diacyl-sn-glycerol (dioctadecanoyl, n-C18:0) + ATP -> ADP + proton + 1,2-dioctadecanoyl-sn-glycerol 3-phosphate  (cytosol)
   Genes: ERR2221298.contigs.RAST.CDS.4283
   MetaNetX MNXR94183

100. diacylglycerol kinase (n-C18:1), EC 2.7.1.107
   1,2-Diacyl-sn-glycerol (dioctadec-11-enoyl, n-C18:1) + ATP -> ADP + proton + 1,2-dioctadec-11-enoyl-sn-glycerol 3-phosphate  (cytosol)
   Genes: ERR2221298.contigs.RAST.CDS.4283
   MetaNetX MNXR94184

101. Glycerophosphodiester Phosphodiesterase (Glycerophosphocholine), EC 3.1.4.2, 3.1.4.46
   sn-Glycero-3-phosphocholine + Water -> Choline + Glycerol 3-phosphate + proton  (cytosol)
   Genes: ERR2221298.contigs.RAST.CDS.569 or ERR2221298.contigs.RAST.CDS.2073
   Rhea 16064; KEGG R01030; MetaNetX MNXR100410

102. glycerol-3-phosphate acyltransferase (C18:0), EC 2.3.1.15
   Glycerol 3-phosphate + Octadecanoyl-ACP (n-C18:0ACP) -> 1-octadecanoyl-sn-glycerol 3-phosphate + acyl carrier protein  (cytosol)
   MetaNetX MNXR82926

103. 1-octadecanoyl-sn-glycerol 3-phosphate O-acyltransferase (n-C18:0), EC 2.3.1.51
   1-octadecanoyl-sn-glycerol 3-phosphate + Octadecanoyl-ACP (n-C18:0ACP) -> acyl carrier protein + 1,2-dioctadecanoyl-sn-glycerol 3-phosphate  (cytosol)
   Genes: ERR2221298.contigs.RAST.CDS.3549 or ERR2221298.contigs.RAST.CDS.3125
   MetaNetX MNXR81586

104. glycerol-3-phosphate cytidylyltransferase, EC 2.7.7.39
   CTP + Glycerol 3-phosphate + proton -> CDPglycerol + Diphosphate  (cytosol)
   Genes: ERR2221298.contigs.RAST.CDS.22
   MetaNetX MNXR99874

105. Glycerol-3-Phosphate Dehydrogenase (NAD), EC 1.1.1.94
   Glycerol 3-phosphate + Nicotinamide adenine dinucleotide <-> Dihydroxyacetone phosphate + proton + Nicotinamide adenine dinucleotide - reduced  (cytosol)
   Genes: ERR2221298.contigs.RAST.CDS.3355
   MetaNetX MNXR2438

106. Alkaline Phosphatase, EC 3.1.3.1
   Dihydroxyacetone phosphate + Water -> glycerone + hydrogenphosphate  (cytosol)
   Genes: ERR2221298.contigs.RAST.CDS.2284 or ERR2221298.contigs.RAST.CDS.1894
   MetaNetX MNXR662

107. glycerol-3-phosphate dehydrogenase (NADP), EC 1.1.1.94
   Glycerol 3-phosphate + Nicotinamide adenine dinucleotide phosphate -> Dihydroxyacetone phosphate + proton + Nicotinamide adenine dinucleotide phosphate - reduced  (cytosol)
   Genes: ERR2221298.contigs.RAST.CDS.3355
   Rhea 11099; KEGG R00844; MetaNetX MNXR99877

108. Glycerophosphodiester phosphodiesterase (Glycerophosphoethanolamine), EC 3.1.4.46
   sn-Glycero-3-phosphoethanolamine + Water -> Ethanolamine + Glycerol 3-phosphate + proton  (cytosol)
   Genes: ERR2221298.contigs.RAST.CDS.2073 or ERR2221298.contigs.RAST.CDS.569
   MetaNetX MNXR2803

109. Glycerophosphodiester phosphodiesterase (Glycerophosphoglycerol), EC 3.1.4.46
   Glycerophosphoglycerol + Water -> Glycerol 3-phosphate + Glycerol + proton  (cytosol)
   Genes: ERR2221298.contigs.RAST.CDS.569 or ERR2221298.contigs.RAST.CDS.2073
   MetaNetX MNXR69183

110. anteisoheptadecanoyl-Diacylglycerol kinase, EC 2.7.1.107
   1,2-Dianteisoheptadecanoyl-sn-glycerol + ATP -> ADP + proton + 1,2-dianteisoheptadecanoyl-sn-glycerol 3-phosphate (14-methyl-hexadecanoyl, anteiso-C17)  (cytosol)
   Genes: ERR2221298.contigs.RAST.CDS.4283
   MetaNetX MNXR28711

111. anteisopentadecanoyl-Diacylglycerol kinase, EC 2.7.1.107
   1,2-Dianteisopentadecanoyl-sn-glycerol + ATP -> ADP + proton + 1,2-dianteisopentadecanoyl-sn-glycerol 3-phosphate (12-methyl-tetradecanoyl, anteiso-C15)  (cytosol)
   Genes: ERR2221298.contigs.RAST.CDS.4283
   MetaNetX MNXR28714

112. isoheptadecanoyl-Diacylglycerol kinase, EC 2.7.1.107
   1,2-Diisoheptadecanoyl-sn-glycerol + ATP -> ADP + proton + 1,2-diisoheptadecanoyl-sn-glycerol 3-phosphate (15-methyl-hexadecanoyl, iso-C17)  (cytosol)
   Genes: ERR2221298.contigs.RAST.CDS.4283
   MetaNetX MNXR28710

113. isohexadecanoyl-Diacylglycerol kinase, EC 2.7.1.107
   1,2-Diisohexadecanoyl-sn-glycerol + ATP -> ADP + proton + 1,2-diisohexadecanoyl-sn-glycerol 3-phosphate (14-methyl-pentadecanoyl, iso-C16)  (cytosol)
   Genes: ERR2221298.contigs.RAST.CDS.4283
   MetaNetX MNXR28715

114. isopentadecanoyl-Diacylglycerol kinase, EC 2.7.1.107
   1,2-Diisopentadecanoyl-sn-glycerol + ATP -> ADP + proton + 1,2-diisopentadecanoyl-sn-glycerol 3-phosphate (13-methyl-tetradecanoyl, iso-C15)  (cytosol)
   Genes: ERR2221298.contigs.RAST.CDS.4283
   MetaNetX MNXR28713

115. isotetradecanoyl-Diacylglycerol kinase, EC 2.7.1.107
   1,2-Diisotetradecanoyl-sn-glycerol + ATP -> ADP + proton + 1,2-diisotetradecanoyl-sn-glycerol 3-phosphate (12-methyl-tridecanoyl, iso-C14)  (cytosol)
   Genes: ERR2221298.contigs.RAST.CDS.4283
   MetaNetX MNXR28712

Genes: ERR2221298.contigs.RAST.CDS.4372, ERR2221298.contigs.RAST.CDS.3125, ERR2221298.contigs.RAST.CDS.3549, ERR2221298.contigs.RAST.CDS.2284, ERR2221298.contigs.RAST.CDS.1894, ERR2221298.contigs.RAST.CDS.2482, ERR2221298.contigs.RAST.CDS.3274, ERR2221298.contigs.RAST.CDS.4283, ERR2221298.contigs.RAST.CDS.3126, ERR2221298.contigs.RAST.CDS.2508, ERR2221298.contigs.RAST.CDS.22, ERR2221298.contigs.RAST.CDS.3355, ERR2221298.contigs.RAST.CDS.569, ERR2221298.contigs.RAST.CDS.2073, ERR2221298.contigs.RAST.CDS.3127, ERR2221298.contigs.RAST.CDS.2442, ERR2221298.contigs.RAST.CDS.2441

Subsystem: Glycerophospholipid metabolism